A KEGG organism pathway
Organism: Treponema succinifaciens (Prokaryotes > Bacteria > Spirochaetota > Treponema)
Genes are placed on KEGG's reference pathway by orthology. The organism may not use every step.

## Reaction sequence 1
1) alpha-D-Glucose => alpha-D-Glucose 6-phosphate. ATP + alpha-D-Glucose <=> ADP + alpha-D-Glucose 6-phosphate (R01786, EC 2.7.1.1). Catalysed by hexokinase: Tresu_1557.
2) alpha-D-Glucose 6-phosphate <=> D-Fructose 6-phosphate (R13199, EC 5.3.1.9). Catalysed by glucose-6-phosphate isomerase: Tresu_0984.
3) D-Fructose 6-phosphate => D-Fructose 1,6-bisphosphate. ATP + D-Fructose 6-phosphate <=> ADP + D-Fructose 1,6-bisphosphate (R00756, EC 2.7.1.11). Catalysed by 6-phosphofructokinase 1: Tresu_2204; ATP-dependent phosphofructokinase / diphosphate-dependent phosphofructokinase: Tresu_0342.
4) D-Fructose 1,6-bisphosphate <=> Glycerone phosphate + D-Glyceraldehyde 3-phosphate (R01068, EC 4.1.2.13). Catalysed by fructose-bisphosphate aldolase, class II: Tresu_1054.
5) Glycerone phosphate <=> D-Glyceraldehyde 3-phosphate. D-Glyceraldehyde 3-phosphate <=> Glycerone phosphate (R01015, EC 5.3.1.1). Catalysed by triosephosphate isomerase (TIM): Tresu_0969.
6) D-Glyceraldehyde 3-phosphate <=> 3-Phospho-D-glyceroyl phosphate. D-Glyceraldehyde 3-phosphate + Orthophosphate + NAD+ <=> 3-Phospho-D-glyceroyl phosphate + NADH + H+ (R01061, EC 1.2.1.12). Catalysed by glyceraldehyde 3-phosphate dehydrogenase (phosphorylating): Tresu_1528.
7) 3-Phospho-D-glyceroyl phosphate <=> 3-Phospho-D-glycerate. ATP + 3-Phospho-D-glycerate <=> ADP + 3-Phospho-D-glyceroyl phosphate (R01512, EC 2.7.2.3). Catalysed by phosphoglycerate kinase: Tresu_1661.
8) 3-Phospho-D-glycerate <=> 2-Phospho-D-glycerate. 2-Phospho-D-glycerate <=> 3-Phospho-D-glycerate (R01518, EC 5.4.2.12). Catalysed by 2,3-bisphosphoglycerate-independent phosphoglycerate mutase: Tresu_2007.
9) 2-Phospho-D-glycerate <=> Phosphoenolpyruvate. 2-Phospho-D-glycerate <=> Phosphoenolpyruvate + H2O (R00658, EC 4.2.1.11). Catalysed by enolase 1/2/3: Tresu_2336.
10) Phosphoenolpyruvate => Pyruvate. ATP + Pyruvate <=> ADP + Phosphoenolpyruvate (R00200, EC 2.7.1.40). Catalysed by pyruvate kinase: Tresu_0490.

## Reaction sequence 2 (genes listed for only part of it)
1) Oxaloacetate => Phosphoenolpyruvate. GTP + Oxaloacetate <=> GDP + Phosphoenolpyruvate + CO2 (R00431, EC 4.1.1.32). Catalysed by phosphoenolpyruvate carboxykinase (GTP): Tresu_2076. Alternatively: ITP + Oxaloacetate <=> IDP + Phosphoenolpyruvate + CO2 (R00726, EC 4.1.1.32). Catalysed by phosphoenolpyruvate carboxykinase (GTP): Tresu_2076.
2) Phosphoenolpyruvate <=> 2-Phospho-D-glycerate. Reaction R00658 (Tresu_2336), as in step 9 of reaction sequence 1.
3) 2-Phospho-D-glycerate <=> 3-Phospho-D-glycerate. Reaction R01518 (Tresu_2007), as in step 8 of reaction sequence 1.
4) 3-Phospho-D-glycerate <=> 3-Phospho-D-glyceroyl phosphate. Reaction R01512 (Tresu_1661), as in step 7 of reaction sequence 1.
5) 3-Phospho-D-glyceroyl phosphate <=> D-Glyceraldehyde 3-phosphate. Reaction R01061 (Tresu_1528), as in step 6 of reaction sequence 1.
6) D-Glyceraldehyde 3-phosphate <=> Glycerone phosphate. Reaction R01015 (Tresu_0969), as in step 5 of reaction sequence 1.
7) Glycerone phosphate + D-Glyceraldehyde 3-phosphate <=> D-Fructose 1,6-bisphosphate. Reaction R01068 (Tresu_1054), as in step 4 of reaction sequence 1.
8) D-Fructose 1,6-bisphosphate => D-Fructose 6-phosphate. Reaction R00762. No gene is listed for this step.

## Further reactions
alpha-D-Glucose <=> beta-D-Glucose (R01602, EC 5.1.3.3). Catalysed by aldose 1-epimerase: Tresu_1439.
beta-D-Glucose => beta-D-Glucose 6-phosphate. ATP + beta-D-Glucose <=> ADP + beta-D-Glucose 6-phosphate (R01600, EC 2.7.1.1). Catalysed by hexokinase: Tresu_1557.
alpha-D-Glucose 6-phosphate <=> beta-D-Glucose 6-phosphate (R02739, EC 5.3.1.9). Catalysed by glucose-6-phosphate isomerase: Tresu_0984.
alpha-D-Glucose 6-phosphate <=> beta-D-Fructose 6-phosphate (R02740, EC 5.3.1.9). Catalysed by glucose-6-phosphate isomerase: Tresu_0984.
D-Fructose 6-phosphate <=> D-Fructose 1,6-bisphosphate. Diphosphate + D-Fructose 6-phosphate <=> Orthophosphate + D-Fructose 1,6-bisphosphate (R00764, EC 2.7.1.90). Catalysed by ATP-dependent phosphofructokinase / diphosphate-dependent phosphofructokinase: Tresu_0342.
Pyruvate <=> Phosphoenolpyruvate. ATP + Pyruvate + Orthophosphate <=> AMP + Phosphoenolpyruvate + Diphosphate (R00206, EC 2.7.9.1). Catalysed by pyruvate, orthophosphate dikinase: Tresu_0123.
Acetate => Acetyl-CoA. ATP + Acetate + CoA <=> AMP + Diphosphate + Acetyl-CoA (R00235, EC 6.2.1.1). Catalysed by acetyl-CoA synthetase: Tresu_1583.
(S)-Lactate <=> Pyruvate. (S)-Lactate + NAD+ <=> Pyruvate + NADH + H+ (R00703, EC 1.1.1.27). Catalysed by L-lactate dehydrogenase: Tresu_1312.
D-Glucose 1-phosphate => alpha-D-Glucose. D-Glucose 1-phosphate + H2O <=> alpha-D-Glucose + Orthophosphate (R00947, EC 3.1.3.10). Catalysed by glucose-1-phosphatase: Tresu_0617.
D-Glucose 1-phosphate <=> alpha-D-Glucose 6-phosphate (R00959, EC 5.4.2.2). Catalysed by phosphoglucomutase: Tresu_2063, Tresu_2167.

The pathway described above: Glycolysis / Gluconeogenesis - Treponema succinifaciens
KEGG pathway tsu00010
Class: Metabolism > Carbohydrate metabolism

## Modules complete in this genome
Glycolysis, core module involving three-carbon compounds (M00002)
Glycolysis (Embden-Meyerhof pathway), glucose => pyruvate (M00001)
